# Vesicle trafficking > Golgi-ER retrograde trafficking > Coat protein I (COPI) coatomer machinery > coat protein complex > cargo adaptor F-subcomplex > subunit gamma

Organism: Brassica napus
Source: MapMan bin assignment (PLAZA 5.0)

Genes assigned to this bin (6):
A07p04660 C07p07460 A01p03990 A08p16800 C03p85760 C01p04310

Identifier: 22.2.1.1.4.2
Parent bin: Vesicle trafficking > Golgi-ER retrograde trafficking > Coat protein I (COPI) coatomer machinery > coat protein complex > cargo adaptor F-subcomplex
